AGORA2 Enterococcus faecalis ERR1203928: Nucleotide interconversion
Organism: Enterococcus faecalis ERR1203928
62 reactions and 30 genes.

1. 2,3-Cyclic UMP 3-nucleotidohydrolase (23PDE2), EC 3.1.4.16
   2,3-cyclic UMP(1-) + Water → 3-UMP(2-) + proton  (cytosol)
   Genes: ERR1203928.contigs.RAST.CDS.309 or ERR1203928.contigs.RAST.CDS.557
   MetaNetX MNXR34

2. 2,3-Cyclic CMP 3-nucleotidohydrolase (23PDE4), EC 3.1.4.16
   2,3-Cyclic CMP + Water → 3-cmp + proton  (cytosol)
   Genes: ERR1203928.contigs.RAST.CDS.309 or ERR1203928.contigs.RAST.CDS.557
   MetaNetX MNXR35

3. 2,3-Cyclic AMP 3-nucleotidohydrolase (23PDE7), EC 3.1.4.16
   2,3-Cyclic AMP + Water → 3-AMP(2-) + proton  (cytosol)
   Genes: ERR1203928.contigs.RAST.CDS.309 or ERR1203928.contigs.RAST.CDS.557
   MetaNetX MNXR36

4. 2,3-Cyclic GMP 3-nucleotidohydrolase (23PDE9), EC 3.1.4.16
   2,3-Cyclic GMP + Water → 3-GMP + proton  (cytosol)
   Genes: ERR1203928.contigs.RAST.CDS.557 or ERR1203928.contigs.RAST.CDS.309
   MetaNetX MNXR37

5. Adenylate Kinase (ADK1), EC 2.7.4.3
   AMP + ATP ⇌ 2 ADP  (cytosol)
   Genes: ERR1203928.contigs.RAST.CDS.688
   Rhea 12976; KEGG R00127; MetaNetX MNXR95450

6. adenylate kinase (Inorganic triphosphate) (ADK2), EC 2.7.4.3
   AMP + triphosphate(5-) ⇌ ADP + Diphosphate  (cytosol)
   Genes: ERR1203928.contigs.RAST.CDS.688
   MetaNetX MNXR480

7. Adenylate Cyclase (ADNCYC), EC 4.6.1.1
   ATP → 3,5-cyclic AMP(1-) + Diphosphate  (cytosol)
   Genes: ERR1203928.contigs.RAST.CDS.2675 or ERR1203928.contigs.RAST.CDS.2675
   Rhea 15392; KEGG R00089; MetaNetX MNXR95444

8. ADPribose Diphosphatase (ADPRDP), EC 3.6.1.13
   ADPribose + Water → AMP + 2 proton + alpha-D-Ribose 5-phosphate  (cytosol)
   Genes: ERR1203928.contigs.RAST.CDS.2758
   MetaNetX MNXR95480

9. 3, 5-Bisphosphate Nucleotidase (BPNT), EC 3.1.3.7, 3.1.3.97
   Water + adenosine 3,5-bismonophosphate(4-) → AMP + hydrogenphosphate  (cytosol)
   Rhea 10043; KEGG R00188; MetaNetX MNXR96321

10. ATPcytidine 5-Phosphotransferase (CYTDK1), EC 2.7.1.213, 2.7.1.48
   ATP + Cytidine → ADP + CMP + proton  (cytosol)
   Genes: ERR1203928.contigs.RAST.CDS.128
   Rhea 24677; KEGG R00513; MetaNetX MNXR97041

11. cytidine kinase (GTP) (CYTDK2), EC 2.7.1.213, 2.7.1.48
   Cytidine + GTP → CMP + GDP + proton  (cytosol)
   Genes: ERR1203928.contigs.RAST.CDS.128
   Rhea 28165; KEGG R00517; MetaNetX MNXR97042

12. Cytidylate Kinase (CMP) (CYTK1), EC 2.7.4.14, 2.7.4.25
   ATP + CMP ⇌ ADP + CDP  (cytosol)
   Genes: ERR1203928.contigs.RAST.CDS.2330
   Rhea 11603; KEGG R00512; MetaNetX MNXR97047

13. Nucleoside-Diphosphate Kinase (ATP:CDP) (NDPK3), EC 2.7.4.6
   ATP + CDP ⇌ ADP + CTP  (cytosol)
   Genes: ERR1203928.contigs.RAST.CDS.229
   Rhea 25240; KEGG R00570; MetaNetX MNXR101936

14. ribonucleoside-triphosphate reductase (CTP) (RNTR3), EC 1.17.4.2
   CTP + Reduced thioredoxin → dCTP + Water + Oxidized thioredoxin  (cytosol)
   Genes: ERR1203928.contigs.RAST.CDS.2808
   KEGG R02022; MetaNetX MNXR104076

15. Nucleoside-Diphosphate Kinase (ATP:dCDP) (NDPK7), EC 2.7.4.6
   ATP + dCDP ⇌ ADP + dCTP  (cytosol)
   Genes: ERR1203928.contigs.RAST.CDS.229
   Rhea 27681; KEGG R02326; MetaNetX MNXR101939

16. Ribonucleoside-Diphosphate Reductase (CDP) (RNDR3), EC 1.17.4.1
   CDP + Reduced thioredoxin → dCDP + Water + Oxidized thioredoxin  (cytosol)
   Genes: (ERR1203928.contigs.RAST.CDS.1099 or ERR1203928.contigs.RAST.CDS.2390) and ERR1203928.contigs.RAST.CDS.1098 and ERR1203928.contigs.RAST.CDS.1097
   KEGG R02024; MetaNetX MNXR104064

17. Cytidylate Kinase (dCMP) (CYTK2), EC 2.7.4.13, 2.7.4.14, 2.7.4.25
   ATP + dCMP ⇌ ADP + dCDP  (cytosol)
   Genes: ERR1203928.contigs.RAST.CDS.2330
   Rhea 25097; KEGG R01665; MetaNetX MNXR97053

18. Deoxyuridine Kinase (ATP:Deoxyuridine) (DURIK1), EC 2.7.1.145, 2.7.1.21
   ATP + Deoxyuridine → ADP + dUMP + proton  (cytosol)
   Genes: ERR1203928.contigs.RAST.CDS.2569
   Rhea 28209; KEGG R02099; MetaNetX MNXR97817

19. Thymidylate Synthase (TMDS), EC 2.1.1.45
   dUMP + 5,10-Methylenetetrahydrofolate → 7,8-Dihydrofolate + dTMP  (cytosol)
   Genes: ERR1203928.contigs.RAST.CDS.2302
   KEGG R02101; MetaNetX MNXR104889

20. DTMP Kinase (DTMPK), EC 2.7.4.12, 2.7.4.13, 2.7.4.9
   ATP + dTMP → ADP + dTDP  (cytosol)
   Genes: ERR1203928.contigs.RAST.CDS.2818
   Rhea 13520; KEGG R02094; MetaNetX MNXR97804

21. Nucleoside-Diphosphate Kinase (ATP:dTDP) (NDPK4), EC 2.7.4.6
   ATP + dTDP ⇌ ADP + dTTP  (cytosol)
   Genes: ERR1203928.contigs.RAST.CDS.229
   Rhea 27685; KEGG R02093; MetaNetX MNXR101937

22. Deoxyuridine Phosphorylase (DURIPP), EC 2.4.2.1, 2.4.2.2, 2.4.2.3, 2.4.2.4
   Deoxyuridine + hydrogenphosphate ⇌ 2-Deoxy-D-ribose 1-phosphate + uracil  (cytosol)
   Genes: (ERR1203928.contigs.RAST.CDS.649 or ERR1203928.contigs.RAST.CDS.650) or ERR1203928.contigs.RAST.CDS.633
   Rhea 22827; KEGG R02484; MetaNetX MNXR97818

23. Inosine hydrolase (INSH), EC 3.2.2.8
   Water + Inosine → Hypoxanthine + D-ribose  (cytosol)
   Genes: ERR1203928.contigs.RAST.CDS.1480
   MetaNetX MNXR69281

24. hypoxanthine dehydrogenase (HXAND), EC 1.17.1.4
   Water + Hypoxanthine + Nicotinamide adenine dinucleotide → proton + Nicotinamide adenine dinucleotide - reduced + Xanthine  (cytosol)
   Genes: ERR1203928.contigs.RAST.CDS.2584 or ERR1203928.contigs.RAST.CDS.2584
   Rhea 24673; KEGG R01768; MetaNetX MNXR100747

25. Purine-Nucleoside Phosphorylase (Xanthosine) (PUNP7), EC 2.4.2.-, 2.4.2.1
   hydrogenphosphate + xanthosine ⇌ alpha-D-Ribose 1-phosphate + Xanthine  (cytosol)
   Genes: ERR1203928.contigs.RAST.CDS.650 or ERR1203928.contigs.RAST.CDS.649
   Rhea 27641; KEGG R02297; MetaNetX MNXR103349

26. Purine-Nucleoside Phosphorylase (Adenosine) (PUNP1), EC 2.4.2.1
   Adenosine + hydrogenphosphate ⇌ Adenine + alpha-D-Ribose 1-phosphate  (cytosol)
   Genes: ERR1203928.contigs.RAST.CDS.650 or ERR1203928.contigs.RAST.CDS.649
   Rhea 27645; KEGG R01561; MetaNetX MNXR103343

27. adenine deaminase (ADD), EC 3.5.4.2
   Adenine + Water + proton → Hypoxanthine + Ammonium  (cytosol)
   Genes: ERR1203928.contigs.RAST.CDS.1909
   Rhea 23691; KEGG R01244; MetaNetX MNXR95443

28. Nucleoside-Diphosphate Kinase (ATP:GDP) (NDPK1), EC 2.7.4.6
   ATP + GDP ⇌ ADP + GTP  (cytosol)
   Genes: ERR1203928.contigs.RAST.CDS.229
   Rhea 27689; KEGG R00330; MetaNetX MNXR96119

29. Nucleoside-Diphosphate Kinase (ATP:UDP) (NDPK2), EC 2.7.4.6
   ATP + UDP ⇌ ADP + UTP  (cytosol)
   Genes: ERR1203928.contigs.RAST.CDS.229
   Rhea 25101; KEGG R00156; MetaNetX MNXR101935

30. CTP Synthase (NH3) (CTPS1), EC 6.3.4.2
   ATP + Ammonium + UTP → ADP + CTP + 2 proton + hydrogenphosphate  (cytosol)
   Genes: ERR1203928.contigs.RAST.CDS.1841
   Rhea 16600; KEGG R00571; MetaNetX MNXR96944

31. UTPcytidine 5-phosphotransferase (CYTDK4), EC 2.7.1.48
   Cytidine + UTP → CMP + proton + UDP  (cytosol)
   Genes: ERR1203928.contigs.RAST.CDS.128
   MetaNetX MNXR73672

32. ribonucleoside-triphosphate reductase (UTP) (RNTR4), EC 1.17.4.2
   Reduced thioredoxin + UTP → dUTP + Water + Oxidized thioredoxin  (cytosol)
   Genes: ERR1203928.contigs.RAST.CDS.2808
   KEGG R02023; MetaNetX MNXR104079

33. Nucleoside-Diphosphate Kinase (ATP:dUDP) (NDPK6), EC 2.7.4.6
   ATP + dUDP ⇌ ADP + dUTP  (cytosol)
   Genes: ERR1203928.contigs.RAST.CDS.229
   Rhea 28585; KEGG R02331; MetaNetX MNXR101938

34. 5-Nucleotidase (AMP) (NTD7), EC 3.1.3.5
   AMP + Water → Adenosine + hydrogenphosphate  (cytosol)
   Genes: ERR1203928.contigs.RAST.CDS.557
   Rhea 29378; KEGG R00183; MetaNetX MNXR102037

35. Ribonucleoside-Diphosphate Reductase (ADP) (RNDR1), EC 1.17.4.1
   ADP + Reduced thioredoxin → dADP + Water + Oxidized thioredoxin  (cytosol)
   Genes: (ERR1203928.contigs.RAST.CDS.1099 or ERR1203928.contigs.RAST.CDS.2390) and ERR1203928.contigs.RAST.CDS.1098 and ERR1203928.contigs.RAST.CDS.1097
   KEGG R02017; MetaNetX MNXR104060

36. guanylate kinase (GMPdATP) (GK2), EC 2.7.4.8
   dATP + GMP ⇌ dADP + GDP  (cytosol)
   Genes: ERR1203928.contigs.RAST.CDS.2608 or ERR1203928.contigs.RAST.CDS.1122
   MetaNetX MNXR69139

37. Nucleoside-Diphosphate Kinase (ATP:dADP) (NDPK8), EC 2.7.4.6
   ATP + dADP ⇌ ADP + dATP  (cytosol)
   Genes: ERR1203928.contigs.RAST.CDS.229
   Rhea 27677; KEGG R01137; MetaNetX MNXR101940

38. ATP:AMP Phosphotransferase Ec:2.7.4.11 (r0345)
   ATP + dAMP(2-) ⇌ ADP + dADP  (cytosol)
   Genes: ERR1203928.contigs.RAST.CDS.688
   MetaNetX MNXR68634

39. Ribonucleoside-Diphosphate Reductase (GDP) (RNDR2), EC 1.17.4.1
   GDP + Reduced thioredoxin → dGDP + Water + Oxidized thioredoxin  (cytosol)
   Genes: (ERR1203928.contigs.RAST.CDS.2390 or ERR1203928.contigs.RAST.CDS.1099) and ERR1203928.contigs.RAST.CDS.1098 and ERR1203928.contigs.RAST.CDS.1097
   KEGG R02019; MetaNetX MNXR104062

40. Deoxyguanylate Kinase (dGMP:ATP) (DGK1), EC 2.7.4.12, 2.7.4.13, 2.7.4.8
   ATP + dGMP ⇌ ADP + dGDP  (cytosol)
   Genes: ERR1203928.contigs.RAST.CDS.2608 or ERR1203928.contigs.RAST.CDS.1122
   Rhea 12700; KEGG R02090; MetaNetX MNXR97320

41. Nucleoside-Diphosphate Kinase (ATP:dGDP) (NDPK5), EC 2.7.4.6
   ATP + dGDP ⇌ ADP + dGTP  (cytosol)
   Genes: ERR1203928.contigs.RAST.CDS.229
   Rhea 27693; KEGG R01857; MetaNetX MNXR96118

42. Ribonucleoside-Diphosphate Reductase (UDP) (RNDR4), EC 1.17.4.1
   Reduced thioredoxin + UDP → dUDP + Water + Oxidized thioredoxin  (cytosol)
   Genes: (ERR1203928.contigs.RAST.CDS.1099 or ERR1203928.contigs.RAST.CDS.2390) and ERR1203928.contigs.RAST.CDS.1097 and ERR1203928.contigs.RAST.CDS.1098
   KEGG R02018; MetaNetX MNXR104066

43. ribonucleoside-triphosphate reductase (ATP) (RNTR1), EC 1.17.4.2
   ATP + Reduced thioredoxin → dATP + Water + Oxidized thioredoxin  (cytosol)
   Genes: ERR1203928.contigs.RAST.CDS.2808
   KEGG R02014; MetaNetX MNXR104070

44. ribonucleoside-triphosphate reductase (GTP) (RNTR2), EC 1.17.4.2
   GTP + Reduced thioredoxin → dGTP + Water + Oxidized thioredoxin  (cytosol)
   Genes: ERR1203928.contigs.RAST.CDS.2808
   KEGG R02020; MetaNetX MNXR104073

45. Thymidine Kinase (ATP:Thymidine) (TMDK1), EC 2.7.1.145, 2.7.1.21
   ATP + Thymidine → ADP + dTMP + proton  (cytosol)
   Genes: ERR1203928.contigs.RAST.CDS.2569
   KEGG R01567; MetaNetX MNXR104885

46. uridylate kinase (UMP) (URIDK1), EC 2.7.4.22
   ATP + UMP → ADP + UDP  (cytosol)

47. Adenylosuccinate Synthase (ADSS), EC 6.3.4.4
   L-aspartate + GTP + IMP → N6-(1,2-Dicarboxyethyl)-AMP + GDP + 2 proton + hydrogenphosphate  (cytosol)
   Genes: ERR1203928.contigs.RAST.CDS.278
   Rhea 15756; KEGG R01135; MetaNetX MNXR95495

48. ITPcytidine 5-phosphotransferase (CYTDK3), EC 2.7.4.14
   Cytidine + ITP(3-) → CMP + proton + IDP(3-)  (cytosol)
   Genes: ERR1203928.contigs.RAST.CDS.2330
   MetaNetX MNXR73711

49. Nucleoside-Diphosphate Kinase (ATP:IDP) (NDPK9), EC 2.7.4.6
   ATP + IDP(3-) ⇌ ADP + ITP(3-)  (cytosol)
   Genes: ERR1203928.contigs.RAST.CDS.229
   Rhea 30350; KEGG R00722; MetaNetX MNXR101941

50. Deoxyadenosine Deaminase (DADA), EC 3.5.4.4
   2-deoxyadenosine + Water + proton → Deoxyinosine + Ammonium  (cytosol)
   Genes: ERR1203928.contigs.RAST.CDS.631
   Rhea 28193; KEGG R02556; MetaNetX MNXR97076

51. Deoxyadenosine Kinase (DADNK), EC 2.7.1.145, 2.7.1.74, 2.7.1.76
   ATP + 2-deoxyadenosine → ADP + dAMP(2-) + proton  (cytosol)
   Genes: ERR1203928.contigs.RAST.CDS.1331 and ERR1203928.contigs.RAST.CDS.1331
   Rhea 23455; KEGG R02089; MetaNetX MNXR97079

52. 5-Nucleotidase (dAMP) (NTD6), EC 3.1.3.5, 3.1.3.89
   dAMP(2-) + Water → 2-deoxyadenosine + hydrogenphosphate  (cytosol)
   Genes: ERR1203928.contigs.RAST.CDS.557
   Rhea 29374; KEGG R02088; MetaNetX MNXR102036

53. Guanylate Kinase (GMP:ATP) (GK1), EC 2.7.4.8
   ATP + GMP ⇌ ADP + GDP  (cytosol)
   Genes: ERR1203928.contigs.RAST.CDS.1122 or ERR1203928.contigs.RAST.CDS.2608
   Rhea 20783; KEGG R00332; MetaNetX MNXR100144

54. GMP Reductase (GMPR), EC 1.7.1.7
   GMP + 2 proton + Nicotinamide adenine dinucleotide phosphate - reduced → IMP + Nicotinamide adenine dinucleotide phosphate + Ammonium  (cytosol)
   Genes: ERR1203928.contigs.RAST.CDS.2492
   Rhea 17188; KEGG R01134; MetaNetX MNXR100382

55. IMP Dehydrogenase (IMPD), EC 1.1.1.205
   Water + IMP + Nicotinamide adenine dinucleotide → proton + Nicotinamide adenine dinucleotide - reduced + Xanthosine 5-phosphate  (cytosol)
   Genes: ERR1203928.contigs.RAST.CDS.1261
   Rhea 11711; KEGG R01130; MetaNetX MNXR100830

56. GMP Synthase (GMPS2), EC 6.3.5.2
   ATP + L-glutamine + Water + Xanthosine 5-phosphate → AMP + L-glutamate + GMP + 2 proton + Diphosphate  (cytosol)
   Rhea 11683; KEGG R01231; MetaNetX MNXR100384

57. 5-Nucleotidase (GMP) (NTD9), EC 3.1.3.5
   GMP + Water → Guanosine + hydrogenphosphate  (cytosol)
   Genes: ERR1203928.contigs.RAST.CDS.557
   Rhea 27717; KEGG R01227; MetaNetX MNXR100381

58. Guanosine ribohydrolase (GNNUC), EC 3.2.2.1
   Guanosine + Water → Guanine + D-ribose  (cytosol)
   Genes: ERR1203928.contigs.RAST.CDS.1480
   MetaNetX MNXR69180

59. 5-Nucleotidase (XMP) (NTD10), EC 3.1.3.5
   Water + Xanthosine 5-phosphate → hydrogenphosphate + xanthosine  (cytosol)
   Genes: ERR1203928.contigs.RAST.CDS.557
   Rhea 28533; KEGG R02719; MetaNetX MNXR102029

60. Xanthosine hydrolase (XTSNH), EC 3.2.2.8
   Water + xanthosine → D-ribose + Xanthine  (cytosol)
   Genes: ERR1203928.contigs.RAST.CDS.1480
   MetaNetX MNXR70077

61. 5-Nucleotidase (dGMP) (NTD8), EC 3.1.3.5, 3.1.3.89
   dGMP + Water → Deoxyguanosine + hydrogenphosphate  (cytosol)
   Genes: ERR1203928.contigs.RAST.CDS.557
   Rhea 29382; KEGG R01968; MetaNetX MNXR102038

62. ATP:Deoxyguanosine 5-Phosphotransferase (r0456), EC 2.7.1.113
   ATP + Deoxyguanosine → ADP + dGMP + proton  (cytosol)
   Genes: ERR1203928.contigs.RAST.CDS.1331 and ERR1203928.contigs.RAST.CDS.1331
   MetaNetX MNXR1527